Protein neddylation in Microbotryum lychnidis-dioicae p1A1 Lamole

Class: Protein modification. Proteins placed by automatic annotation (unreviewed entries).

Other members. Genes: MVLG_01605 (U5H2M1), MVLG_04835 (U5HCF3)
